NAD(+) biosynthesis in Sphingomonas leidyi

Class: Cofactor biosynthesis. Proteins placed by automatic annotation (unreviewed entries).

Sub-pathway: iminoaspartate from L-aspartate (oxidase route)
Step 1 of 1: L-aspartate oxidase (EC 1.4.3.16). Genes: FHR20_002616 (A0A7X5ZWD0)
  L-aspartate + O2 = iminosuccinate + H2O2 [RHEA:25876]

Sub-pathway: nicotinate D-ribonucleotide from nicotinate
Step 1 of 1: nicotinate phosphoribosyltransferase (EC 6.3.4.21). Genes: pncB (FHR20_003678, A0A7X5ZWZ3)
  5-phospho-alpha-D-ribose 1-diphosphate + nicotinate + ATP + H2O = nicotinate beta-D-ribonucleotide + ADP + phosphate + diphosphate [RHEA:36163]

Sub-pathway: quinolinate from iminoaspartate
Step 1 of 1: quinolinate synthase (EC 2.5.1.72). Genes: nadA (FHR20_000444, A0A7X5UWI6)
  iminosuccinate + dihydroxyacetone phosphate = quinolinate + phosphate + 2 H2O + H(+) [RHEA:25888]

Sub-pathway: nicotinate D-ribonucleotide from quinolinate
Step 1 of 1: nicotinate-nucleotide diphosphorylase (carboxylating) (EC 2.4.2.19). Genes: FHR20_000446 (A0A7X5UWF3)
  nicotinate beta-D-ribonucleotide + CO2 + diphosphate = quinolinate + 5-phospho-alpha-D-ribose 1-diphosphate + 2 H(+) [RHEA:12733]

Sub-pathway: deamido-NAD(+) from nicotinate D-ribonucleotide
Step 1 of 1: nicotinate-nucleotide adenylyltransferase (EC 2.7.7.18). Genes: nadD (FHR20_002549, A0A7X5V0E6)
  nicotinate beta-D-ribonucleotide + ATP + H(+) = deamido-NAD(+) + diphosphate [RHEA:22860]

Sub-pathway: NAD(+) from deamido-NAD(+) (L-Gln route)
Step 1 of 1: NAD(+) synthase (glutamine-hydrolyzing) (EC 6.3.5.1). Genes: nadE (FHR20_001827, A0A7X5UZ57)
  deamido-NAD(+) + L-glutamine + ATP + H2O = L-glutamate + AMP + diphosphate + NAD(+) + H(+) [RHEA:24384]
